Organism: Magnolia biondii
Source: MapMan bin assignment (PLAZA 5.0)

VAMP7-group component (14):
MBI01_g32680_MAGBIO, MBI02_g02729_MAGBIO, MBI07_g00287_MAGBIO, MBI07_g32601_MAGBIO, MBI07_g40164_MAGBIO, MBI07_g44924_MAGBIO, MBI10_g24224_MAGBIO, MBI10_g33984_MAGBIO, MBI11_g09990_MAGBIO, MBI14_g21014_MAGBIO, MBI17_g04165_MAGBIO, MBI17_g08329_MAGBIO, MBI17_g33307_MAGBIO, MBI18_g14087_MAGBIO

YKT6-group component (1):
MBI18_g03876_MAGBIO

SEC22-group component (2):
MBI04_g25411_MAGBIO, MBI18_g29068_MAGBIO

MapMan bin: Vesicle trafficking > post-Golgi trafficking > target membrane fusion > membrane fusion complexes > R-type SNARE longin components
Identifier: 22.3.5.1.5
Parent bin: Vesicle trafficking > post-Golgi trafficking > target membrane fusion > membrane fusion complexes
Child terms with annotated genes: Vesicle trafficking > post-Golgi trafficking > target membrane fusion > membrane fusion complexes > R-type SNARE longin components > VAMP7-group component (14); Vesicle trafficking > post-Golgi trafficking > target membrane fusion > membrane fusion complexes > R-type SNARE longin components > YKT6-group component (1); Vesicle trafficking > post-Golgi trafficking > target membrane fusion > membrane fusion complexes > R-type SNARE longin components > SEC22-group component (2)
